Organism: Diplodia corticola. Proteins placed by automatic annotation (unreviewed entries).

Other members. Genes: BKCO1_4100059 (A0A1J9QSY0), BKCO1_4200031 (A0A1J9QUD6), BKCO1_35000104 (A0A1J9QWN5), BKCO1_5600042 (A0A1J9RQQ1), BKCO1_900093 (A0A1J9RWD6), BKCO1_2300034 (A0A1J9S197)

Pathway: cellulose degradation (glycan metabolism) in Diplodia corticola.
